One subsystem of phaeogem Laminaria digitata MALE, a genome-scale metabolic model of Laminaria digitata: 7 reactions and 88 genes.

1. (S)-Malate hydro-lyase
   (S)-malate ⇌ fumarate + H2O  (cytosol)
   Genes: (L_digitata_M_contig30073_2_1 and L_digitata_M_contig32213_2_1 and L_digitata_M_contig32213_1_1 and L_digitata_M_contig30073_1_1 and L_digitata_M_contig23306_1_1) or (L_digitata_M_contig42544_4_1 and L_digitata_M_contig126092_1_1 and L_digitata_M_contig126408_1_1 and L_digitata_M_contig123874_1_1 and L_digitata_M_contig5144_4_2 and L_digitata_M_contig128988_1_1 and L_digitata_M_contig155232_1_1 and L_digitata_M_contig126505_1_1 and L_digitata_M_contig51334_1_1) or (L_digitata_M_contig28354_1_1 and L_digitata_M_contig65962_1_1) or (L_digitata_M_contig51334_1_1) or (L_digitata_M_contig42544_4_1 and L_digitata_M_contig126505_1_1 and L_digitata_M_contig126092_1_1) or (L_digitata_M_contig5144_4_2 and L_digitata_M_contig128988_1_1) or (L_digitata_M_contig65962_1_1) or (L_digitata_M_contig123874_1_1 and L_digitata_M_contig155232_1_1) or (L_digitata_M_contig23306_1_1) or (L_digitata_M_contig32213_1_1) or (L_digitata_M_contig40282_1_1 and L_digitata_M_contig4504_4_1) or (L_digitata_M_contig32213_2_1 and L_digitata_M_contig30073_1_1) or (L_digitata_M_contig42544_4_1 and L_digitata_M_contig126505_1_1 and L_digitata_M_contig126092_1_1 and L_digitata_M_contig51334_1_1) or (L_digitata_M_contig32213_2_1 and L_digitata_M_contig30073_1_1 and L_digitata_M_contig32213_1_1) or (L_digitata_M_contig126408_1_1 and L_digitata_M_contig123874_1_1 and L_digitata_M_contig5144_4_2 and L_digitata_M_contig128988_1_1 and L_digitata_M_contig155232_1_1) or (L_digitata_M_contig28354_1_1) or (L_digitata_M_contig23306_1_1 and L_digitata_M_contig30073_2_1) or (L_digitata_M_contig40282_1_1) or (L_digitata_M_contig5144_4_2 and L_digitata_M_contig126408_1_1 and L_digitata_M_contig128988_1_1) or (L_digitata_M_contig79842_1_1 and L_digitata_M_contig30073_2_1 and L_digitata_M_contig32213_2_1 and L_digitata_M_contig32213_1_1 and L_digitata_M_contig30073_1_1 and L_digitata_M_contig23306_1_1) or (L_digitata_M_contig126408_1_1) or (L_digitata_M_contig4504_4_1) or (L_digitata_M_contig30073_2_1) or (L_digitata_M_contig32213_2_1) or (L_digitata_M_contig30073_1_1)

2. RXN-14971
   an electron-transfer quinone + succinate ⇌ an electron-transfer quinol + fumarate  (cytosol)
   Genes: (L_digitata_M_contig19844_1_1) or (L_digitata_M_contig55097_2_1 and L_digitata_M_contig51649_2_1) or (L_digitata_M_contig38492_1_1) or (L_digitata_M_contig48607_1_2 and L_digitata_M_contig41460_4_1 and L_digitata_M_contig41460_1_1 and L_digitata_M_contig119090_1_1) or (L_digitata_M_contig71137_1_1) or (L_digitata_M_contig53596_2_1 and L_digitata_M_contig119090_1_1 and L_digitata_M_contig41460_1_1 and L_digitata_M_contig135518_1_1 and L_digitata_M_contig109700_1_1 and L_digitata_M_contig21900_1_1 and L_digitata_M_contig75094_1_1 and L_digitata_M_contig41460_4_1 and L_digitata_M_contig39474_1_1 and L_digitata_M_contig55097_1_1 and L_digitata_M_contig126334_1_1 and L_digitata_M_contig48607_1_2 and L_digitata_M_contig70260_1_1) or (L_digitata_M_contig119090_1_1 and L_digitata_M_contig41460_4_1) or (L_digitata_M_contig48607_1_2) or (L_digitata_M_contig70260_1_1) or (L_digitata_M_contig21900_1_1) or (L_digitata_M_contig143403_1_1 and L_digitata_M_contig95714_1_1 and L_digitata_M_contig150304_1_1) or (L_digitata_M_contig41460_1_1) or (L_digitata_M_contig143403_1_1) or (L_digitata_M_contig126334_1_1 and L_digitata_M_contig135518_1_1 and L_digitata_M_contig39474_1_1 and L_digitata_M_contig75094_1_1) or (L_digitata_M_contig150304_1_1) or (L_digitata_M_contig18721_4_1) or (L_digitata_M_contig48607_1_2 and L_digitata_M_contig41460_4_1 and L_digitata_M_contig119090_1_1) or (L_digitata_M_contig19844_1_1 and L_digitata_M_contig55097_2_1 and L_digitata_M_contig51649_2_1) or (L_digitata_M_contig143403_1_1 and L_digitata_M_contig95714_1_1 and L_digitata_M_contig150304_1_1 and L_digitata_M_contig38492_1_1) or (L_digitata_M_contig55097_1_1) or (L_digitata_M_contig109984_1_1 and L_digitata_M_contig142406_1_1) or (L_digitata_M_contig126334_1_1) or (L_digitata_M_contig92667_1_1) or (L_digitata_M_contig133948_1_1) or (L_digitata_M_contig134261_1_1) or (L_digitata_M_contig124456_1_1) or (L_digitata_M_contig103508_1_1) or (L_digitata_M_contig153080_1_1)

3. Beta-ketoglutaric-isocitric carboxylase
   D-threo-isocitrate + NAD+ → 2-oxoglutarate + CO2 + NADH  (cytosol)
   Genes: (L_digitata_M_contig140323_1_1) or (L_digitata_M_contig35972_1_1) or (L_digitata_M_contig85371_1_1)

4. 2-oxoglutarate dehydrogenase complex
   2-oxoglutarate + coenzyme A + NAD+ → succinyl-CoA + CO2 + NADH  (cytosol)
   Genes: (L_digitata_M_contig86139_1_1 and L_digitata_M_contig24107_2_1 and L_digitata_M_contig88071_1_1) or (L_digitata_M_contig20_1_2)

5. Succinate:CoA ligase (ADP-forming)
   succinate + coenzyme A + ATP ⇌ succinyl-CoA + ADP + phosphate  (cytosol)
   Genes: (L_digitata_M_contig640_2_1 and L_digitata_M_contig114858_1_1 and L_digitata_M_contig53769_3_1) or (L_digitata_M_contig114982_1_1 and L_digitata_M_contig13515_2_1) or (L_digitata_M_contig13515_2_1) or (L_digitata_M_contig53769_3_1 and L_digitata_M_contig114858_1_1) or (L_digitata_M_contig114982_1_1) or (L_digitata_M_contig125977_1_1 and L_digitata_M_contig106572_1_1) or (L_digitata_M_contig640_2_1) or (L_digitata_M_contig114858_1_1)

6. (S)-malate:NAD+ oxidoreductase
   (S)-malate + NAD+ ⇌ oxaloacetate + NADH + H+  (cytosol)
   Genes: (L_digitata_M_contig9072_1_2) or (L_digitata_M_contig923_1_1) or (L_digitata_M_contig644_1_1) or (L_digitata_M_contig39083_1_2) or (L_digitata_M_contig923_1_1 and L_digitata_M_contig9072_1_2) or (L_digitata_M_contig154811_1_1) or (L_digitata_M_contig62323_1_1) or (L_digitata_M_contig53769_2_1 and L_digitata_M_contig124582_1_1) or (L_digitata_M_contig14977_1_5) or (L_digitata_M_contig138865_1_1 and L_digitata_M_contig74371_1_1)

7. Citrate oxaloacetate-lyase ((pro-3S)-CH2COO- -> acetyl-CoA)
   acetyl-CoA + H2O + oxaloacetate → citrate + coenzyme A + H+  (cytosol)
   Genes: (L_digitata_M_contig58183_2_1 and L_digitata_M_contig19325_2_1) or (L_digitata_M_contig6754_1_2 and L_digitata_M_contig51430_1_1) or (L_digitata_M_contig132254_1_1 and L_digitata_M_contig114339_1_1) or (L_digitata_M_contig58183_2_1 and L_digitata_M_contig19325_2_1 and L_digitata_M_contig6754_1_2 and L_digitata_M_contig51430_1_1) or (L_digitata_M_contig131346_1_1 and L_digitata_M_contig132254_1_1 and L_digitata_M_contig99336_1_1 and L_digitata_M_contig114339_1_1 and L_digitata_M_contig58017_1_1 and L_digitata_M_contig125957_1_1) or (L_digitata_M_contig132254_1_1) or (L_digitata_M_contig125334_2_1 and L_digitata_M_contig94149_2_1) or (L_digitata_M_contig99336_1_1 and L_digitata_M_contig131346_1_1 and L_digitata_M_contig58017_1_1) or (L_digitata_M_contig58183_2_1) or (L_digitata_M_contig116783_1_1) or (L_digitata_M_contig86800_1_1)

Subsystem: TCA cycle II (plants and fungi)